Glycolysis in Jannaschia faecimaris

Class: Carbohydrate degradation. Proteins placed by automatic annotation (unreviewed entries).

Sub-pathway: D-glyceraldehyde 3-phosphate and glycerone phosphate from D-glucose
Step 2 of 4: glucose-6-phosphate isomerase (EC 5.3.1.9). Genes: pgi (SAMN05444004_11257, A0A1H3SJR3)
  alpha-D-glucose 6-phosphate = beta-D-fructose 6-phosphate [RHEA:11816]

Sub-pathway: D-glyceraldehyde 3-phosphate from glycerone phosphate
Step 1 of 1: triose-phosphate isomerase (EC 5.3.1.1). Genes: SAMN05444004_104237 (A0A1H3P4V4), tpiA (SAMN05444004_109112, A0A1H3RSJ9)
  D-glyceraldehyde 3-phosphate = dihydroxyacetone phosphate [RHEA:18585]

Sub-pathway: pyruvate from D-glyceraldehyde 3-phosphate
Step 2 of 5: phosphoglycerate kinase (EC 2.7.2.3). Genes: pgk (SAMN05444004_11045, A0A1H3S0F7)
  (2R)-3-phosphoglycerate + ATP = (2R)-3-phospho-glyceroyl phosphate + ADP [RHEA:14801]
Step 3 of 5: phosphoglycerate mutase (2,3-diphosphoglycerate-dependent) (EC 5.4.2.11); phosphoglycerate mutase (2,3-diphosphoglycerate-independent) (EC 5.4.2.12). Genes: gpmI (SAMN05444004_101206, A0A1H3J561)
  (2R)-2-phosphoglycerate = (2R)-3-phosphoglycerate [RHEA:15901]
Step 4 of 5: phosphopyruvate hydratase (EC 4.2.1.11). Genes: eno (SAMN05444004_104157, A0A1H3NYN0)
  (2R)-2-phosphoglycerate = phosphoenolpyruvate + H2O [RHEA:10164]
Step 5 of 5: pyruvate kinase (EC 2.7.1.40). Genes: SAMN05444004_103153 (A0A1H3MS57)
  pyruvate + ATP = phosphoenolpyruvate + ADP + H(+) [RHEA:18157]

Not placed at a step:
Other members. Genes: SAMN05444004_11044 (A0A1H3S0M2)
